MapMan bin: External stimuli response > pathogen > effector-triggered immunity (ETI) network > TNL-mediated effector-triggered immunity > regulatory protein (ADR)
Species: Cardamine hirsuta
Database: MapMan bin assignment (PLAZA 5.0)
Identifier: 26.9.2.1.2
Parent bin: External stimuli response > pathogen > effector-triggered immunity (ETI) network > TNL-mediated effector-triggered immunity

Genes assigned to this bin (2):
- CARHR241370
- CARHR208570
